# Multi-process regulation > phosphatidylinositol and inositol phosphate system > biosynthesis > phosphatidylinositol kinase activities

Organism: Beta vulgaris
Source: MapMan bin assignment (PLAZA 5.0)

Multi-process regulation > phosphatidylinositol and inositol phosphate system > biosynthesis > phosphatidylinositol kinase activities > phosphatidylinositol 3-kinase (VPS34) (1):
EL10Ac6g13693

Multi-process regulation > phosphatidylinositol and inositol phosphate system > biosynthesis > phosphatidylinositol kinase activities > phosphatidylinositol 4-kinase activities (9):
EL10Ac1g00265, EL10Ac2g04428, EL10Ac3g05288, EL10Ac3g07300, EL10Ac4g09596, EL10Ac5g12930, EL10Ac6g14663, EL10Ac9g21746, EL10Ac9g21747

Multi-process regulation > phosphatidylinositol and inositol phosphate system > biosynthesis > phosphatidylinositol kinase activities > phosphatidylinositol 4-phosphate 5-kinase (PIP5K) (6):
EL10Ac1g00025, EL10Ac2g02799, EL10Ac3g07234, EL10Ac4g08962, EL10Ac6g14076, EL10Ac7g16689

Multi-process regulation > phosphatidylinositol and inositol phosphate system > biosynthesis > phosphatidylinositol kinase activities > phosphatidylinositol 3-phosphate 5-kinase (FAB1) (4):
EL10Ac1g00052, EL10Ac6g14225, EL10Ac7g16491, EL10Ac8g18960

Multi-process regulation > phosphatidylinositol and inositol phosphate system > biosynthesis > phosphatidylinositol kinase activities > phosphatidylinositol 3,5-bisphosphate biosynthesis scaffold protein (VAC14) (1):
EL10Ac6g14120

Identifier: 27.5.1.4
Parent bin: Multi-process regulation > phosphatidylinositol and inositol phosphate system > biosynthesis
Child terms with annotated genes: Multi-process regulation > phosphatidylinositol and inositol phosphate system > biosynthesis > phosphatidylinositol kinase activities > phosphatidylinositol 3-kinase (VPS34) (1); Multi-process regulation > phosphatidylinositol and inositol phosphate system > biosynthesis > phosphatidylinositol kinase activities > phosphatidylinositol 4-kinase activities (9); Multi-process regulation > phosphatidylinositol and inositol phosphate system > biosynthesis > phosphatidylinositol kinase activities > phosphatidylinositol 4-phosphate 5-kinase (PIP5K) (6); Multi-process regulation > phosphatidylinositol and inositol phosphate system > biosynthesis > phosphatidylinositol kinase activities > phosphatidylinositol 3-phosphate 5-kinase (FAB1) (4); Multi-process regulation > phosphatidylinositol and inositol phosphate system > biosynthesis > phosphatidylinositol kinase activities > phosphatidylinositol 3,5-bisphosphate biosynthesis scaffold protein (VAC14) (1)
